Tricarboxylic acid cycle in Ursus maritimus

Class: Carbohydrate metabolism. Proteins placed by automatic annotation (unreviewed entries).

Sub-pathway: isocitrate from oxaloacetate
Step 1 of 2: citrate synthase (unknown stereospecificity) (EC 2.3.3.16); citrate (Si)-synthase (EC 2.3.3.1). Genes: CS (A0A8M1GBP4)
  oxaloacetate + acetyl-CoA + H2O = citrate + CoA + H(+) [RHEA:16845]
Step 2 of 2: aconitate hydratase (EC 4.2.1.3). Genes: ACO2 (A0A384D280)
  citrate = D-threo-isocitrate [RHEA:10336]

Sub-pathway: succinyl-CoA from 2-oxoglutarate (dehydrogenase route)
Step 1 of 1: dihydrolipoyllysine-residue succinyltransferase (EC 2.3.1.61). Genes: DLST (A0A8M1GPE0)
  N(6)-[(R)-dihydrolipoyl]-L-lysyl-[protein] + succinyl-CoA = N(6)-[(R)-S(8)-succinyldihydrolipoyl]-L-lysyl-[protein] + CoA [RHEA:15213]

Sub-pathway: succinate from succinyl-CoA (ligase route)
Step 1 of 1: succinate--CoA ligase (ADP-forming) (EC 6.2.1.5). Genes: SUCLA2 (A0A8M1F962)
  succinate + ATP + CoA = succinyl-CoA + ADP + phosphate [RHEA:17661]
Step 1 of 1: succinate--CoA ligase (ADP-forming) (EC 6.2.1.5); succinate--CoA ligase (GDP-forming) (EC 6.2.1.4). Genes: SUCLG1 (A0A384CTV4)
  succinate + ATP + CoA = succinyl-CoA + ADP + phosphate [RHEA:17661]
  GTP + succinate + CoA = succinyl-CoA + GDP + phosphate [RHEA:22120]
Step 1 of 1: succinate--CoA ligase (GDP-forming) (EC 6.2.1.4). Genes: SUCLG2 (A0A8M1FMB2)
  GTP + succinate + CoA = succinyl-CoA + GDP + phosphate [RHEA:22120]

Sub-pathway: fumarate from succinate (eukaryal route)
Step 1 of 1: succinate dehydrogenase (EC 1.3.5.1). Genes: SDHA (A0A8M1G2I3)
  a quinone + succinate = fumarate + a quinol [RHEA:40523]
  (R)-malate + a quinone = enol-oxaloacetate + a quinol [RHEA:79827]
  (S)-malate + a quinone = enol-oxaloacetate + a quinol [RHEA:79831]
  a ubiquinone + succinate = a ubiquinol + fumarate [RHEA:13713]
Step 1 of 1: succinate dehydrogenase (EC 1.3.5.1). Genes: SDHB (A0A384CER2)
  a quinone + succinate = fumarate + a quinol [RHEA:40523]
  (S)-malate + a quinone = enol-oxaloacetate + a quinol [RHEA:79831]
  (R)-malate + a quinone = enol-oxaloacetate + a quinol [RHEA:79827]
Step 1 of 1: succinate dehydrogenase (EC 1.3.5.1). Genes: SDHA (A0A8M1FVN4)
  a quinone + succinate = fumarate + a quinol [RHEA:40523]
  (S)-malate + a quinone = enol-oxaloacetate + a quinol [RHEA:79831]
  (R)-malate + a quinone = enol-oxaloacetate + a quinol [RHEA:79827]
  a ubiquinone + succinate = a ubiquinol + fumarate [RHEA:13713]

Sub-pathway: (S)-malate from fumarate
Step 1 of 1: fumarate hydratase (EC 4.2.1.2). Genes: FH (A0A8M1G8L7)
  (S)-malate = fumarate + H2O [RHEA:12460]
